A KEGG organism pathway
Organism: Neobacillus thermocopriae (Prokaryotes > Bacteria > Bacilli > Neobacillus)
The steps and any description are KEGG's general ones. This genome's genes are matched to them by orthology.

Reactions:
UDP-glucose <=> UDP-glucuronate. UDP-glucose + H2O + 2 NAD+ <=> UDP-glucuronate + 2 NADH + 2 H+ (R00286, EC 1.1.1.22). Catalysed by UDPglucose 6-dehydrogenase: BTDUT50_02700.
D-Glucose 1-phosphate => UDP-glucose. UTP + D-Glucose 1-phosphate <=> Diphosphate + UDP-glucose (R00289, EC 2.7.7.9). Catalysed by UTP--glucose-1-phosphate uridylyltransferase: galU (BTDUT50_02635).
D-Ribulose 5-phosphate <=> D-Xylulose 5-phosphate (R01529, EC 5.1.3.1). Catalysed by ribulose-phosphate 3-epimerase: BTDUT50_07130.

The pathway described above: Pentose and glucuronate interconversions - Neobacillus thermocopriae
KEGG pathway ntm00040
Class: Metabolism > Carbohydrate metabolism
